Nitrogen metabolism in Tetrabaena socialis

Class: Energy metabolism. Proteins placed by automatic annotation (unreviewed entries).

Member: glutamate synthase (NADH) (EC 1.4.1.14). Genes: TSOC_002014 (A0A2J8AF87)
  2 L-glutamate + NAD(+) = L-glutamine + 2-oxoglutarate + NADH + H(+) [RHEA:13753]
Other members. Genes: TSOC_007946 (A0A2J7ZZT6)
